A KEGG organism pathway
Organism: Oceanithermus profundus (Prokaryotes > Bacteria > Deinococcota > Oceanithermus)
Projected from a reference pathway through KEGG orthologs, so not all of it need apply to this organism.

[Interactions and regulation (reference wiring, genes placed by orthology)]
* Ocepr_1941 [luxS] is linked to R-THMF (relation type not given).

[Genes]
* Ocepr_1941: quorum-sensing autoinducer 2 (AI-2), LuxS [K07173; EC 4.4.1.21]
* Ocepr_2021: anthranilate synthase, component I [K01657; EC 4.1.3.27]
* Ocepr_2023: anthranilate synthase, component II [K01658; EC 4.1.3.27]
* Ocepr_1908: two component transcriptional regulator, winged helix family [K07667]
* Ocepr_1036: monosacharide ABC transporter periplasmic monosacharide-binding protein [K10555]
* Ocepr_1038: inner-membrane translocator [K10556]
* Ocepr_1037: monosaccharide ABC transporter membrane protein, CUT2 family [K10557]
* Ocepr_1039: ABC transporter related protein [K10558]
* Ocepr_1035: Carbohydrate kinase, FGGY [K11216; EC 2.7.1.189]
* Ocepr_0365: deoxyribose-phosphate aldolase/phospho-2-dehydro-3-deoxyheptonate aldolase [K08321; EC 2.3.1.245]
* Ocepr_0442: ABC transporter related protein [K02052]
* Ocepr_0884: Extracellular ligand-binding receptor [K01999]
* Ocepr_1212: amino acid/amide ABC transporter substrate-binding protein, HAAT family [K01999]
* Ocepr_2197: amino acid/amide ABC transporter substrate-binding protein, HAAT family [K01999]
* Ocepr_0883: inner-membrane translocator [K01997]
* Ocepr_1214: amino acid/amide ABC transporter membrane protein 1, HAAT family [K01997]
* Ocepr_2196: amino acid/amide ABC transporter membrane protein 1, HAAT family [K01997]
* Ocepr_0882: inner-membrane translocator [K01998]
* Ocepr_1213: amino acid/amide ABC transporter membrane protein 2, HAAT family [K01998]
* Ocepr_2192: amino acid/amide ABC transporter membrane protein 2, HAAT family [K01998]
* Ocepr_0881: amino acid/amide ABC transporter ATP-binding protein 1, HAAT family [K01995]
* Ocepr_1216: amino acid/amide ABC transporter ATP-binding protein 1, HAAT family [K01995]
* Ocepr_2194: amino acid/amide ABC transporter ATP-binding protein 1, HAAT family [K01995]
* Ocepr_0880: amino acid/amide ABC transporter ATP-binding protein 2, HAAT family [K01996]
* Ocepr_1211: amino acid/amide ABC transporter ATP-binding protein 2, HAAT family [K01996]
* Ocepr_2195: amino acid/amide ABC transporter ATP-binding protein 2, HAAT family [K01996]
* Ocepr_0931: AMP-dependent synthetase and ligase [K01897; EC 6.2.1.3]
* Ocepr_0932: AMP-dependent synthetase and ligase [K01897; EC 6.2.1.3]
* Ocepr_1215: AMP-dependent synthetase and ligase [K01897; EC 6.2.1.3]
* Ocepr_2193: AMP-dependent synthetase and ligase [K01897; EC 6.2.1.3]
* Ocepr_0316: transcriptional regulator, Crp/Fnr family [K10914]
* Ocepr_0782: transcriptional regulator, Crp/Fnr family [K10914]
* Ocepr_0789: transcriptional regulator, Crp/Fnr family [K10914]
* Ocepr_0888: transcriptional regulator, Crp/Fnr family [K10914]
* Ocepr_1719: diaminohydroxyphosphoribosylaminopyrimidine deaminase; 5-amino-6-(5-phosphoribosylamino)uracil reductase [K11752; EC 3.5.4.26, 1.1.1.193]
* Ocepr_0071: protein of unknown function DUF606 [K09936]
* Ocepr_0512: extracellular solute-binding protein family 5 [K02035]
* Ocepr_0736: extracellular solute-binding protein family 5 [K02035]
* Ocepr_0879: extracellular solute-binding protein family 5 [K02035]
* Ocepr_1707: extracellular solute-binding protein family 5 [K02035]
* Ocepr_1880: extracellular solute-binding protein family 5 [K02035]
* Ocepr_2083: extracellular solute-binding protein family 5 [K02035]
* Ocepr_0513: binding-protein-dependent transport systems inner membrane component [K02033]
* Ocepr_0737: binding-protein-dependent transport systems inner membrane component [K02033]
* Ocepr_0878: binding-protein-dependent transport systems inner membrane component [K02033]
* Ocepr_1706: binding-protein-dependent transport systems inner membrane component [K02033]
* Ocepr_1881: binding-protein-dependent transport systems inner membrane component [K02033]
* Ocepr_2079: binding-protein-dependent transport systems inner membrane component [K02033]
* Ocepr_2082: binding-protein-dependent transport systems inner membrane component [K02033]
* Ocepr_0514: binding-protein-dependent transport systems inner membrane component [K02034]
* Ocepr_0738: binding-protein-dependent transport systems inner membrane component [K02034]
* Ocepr_0877: binding-protein-dependent transport systems inner membrane component [K02034]
* Ocepr_1705: binding-protein-dependent transport systems inner membrane component [K02034]
* Ocepr_1882: binding-protein-dependent transport systems inner membrane component [K02034]
* Ocepr_2078: binding-protein-dependent transport systems inner membrane component [K02034]
* Ocepr_2081: binding-protein-dependent transport systems inner membrane component [K02034]
* Ocepr_0739: oligopeptide/dipeptide ABC transporter, ATPase subunit [K02031]
* Ocepr_0740: oligopeptide/dipeptide ABC transporter, ATPase subunit [K02032]
* Ocepr_0897: membrane protein insertase, YidC/Oxa1 family [K03217]
* Ocepr_1549: peptidase S8 and S53 subtilisin kexin sedolisin [K14645; EC 3.4.21.-]
* Ocepr_1859: peptidase S8 and S53 subtilisin kexin sedolisin [K14645; EC 3.4.21.-]
* Ocepr_1350: protein translocase subunit secF;protein translocase subunit secD [K12257]
* Ocepr_0619: protein translocase subunit secE/sec61 gamma [K03073]
* Ocepr_0735: preprotein translocase, SecG subunit [K03075]
* Ocepr_1608: protein translocase subunit secY/sec61 alpha [K03076]
* Ocepr_1279: protein translocase subunit secA [K03070; EC 7.4.2.8]
* Ocepr_0758: signal recognition particle-docking protein FtsY [K03110]
* Ocepr_1337: signal recognition particle subunit FFH/SRP54 (srp54) [K03106; EC 3.6.5.4]
* Ocepr_2061: Cna

The pathway described above: Quorum sensing - Oceanithermus profundus
KEGG pathway opr02024
Class: Cellular Processes > Cellular community - prokaryotes
